L-phenylalanine biosynthesis in Sulfuriferula plumbiphila

Class: Amino-acid biosynthesis. Proteins placed by automatic annotation (unreviewed entries).

Sub-pathway: phenylpyruvate from prephenate
Step 1 of 1: prephenate dehydratase (EC 4.2.1.51); chorismate mutase (EC 5.4.99.5). Genes: pheA (TPL01_17590, A0A512L903)
  prephenate + H(+) = 3-phenylpyruvate + CO2 + H2O [RHEA:21648]
  chorismate = prephenate [RHEA:13897]
